Pathway: Efferocytosis - Olea europaea var. sylvestris (wild olive)
KEGG pathway oeu04148
Organism: Olea europaea var. sylvestris (wild olive) (Eukaryotes > Plants > Eudicots > Olive family)
The steps and any description are KEGG's general ones. This genome's genes are matched to them by orthology.
Class: Cellular Processes > Transport and catabolism

Interactions and regulation (reference wiring, genes placed by orthology):
* Key: -> activation, -| inhibition, => induced expression, =| repressed expression, --- binding, -+- dissociation, ..> indirect effect, -/- lost interaction, ... state change.
* 111380031 [DRS2] group (111380031 [DRS2], 111401526 [DRS2], 111387932 [DRS2], 111384217 [DRS2], 111398318 [DRS2]) --- 111403678 [TMEM30] group (111403678 [TMEM30], 111408155 [TMEM30], 111401829 [TMEM30], 111368552 [TMEM30], 111402391 [TMEM30])
* 111380031 [DRS2] group ... Phosphatidylserine
* 111397177 [RAB5C]/111405433 [RAB5C]/111369756 [RAB5C] --- 111370453 [VPS3] group (111370453 [VPS3], 111381664 [VPS8], 111402110 [VPS11], 111370986 [VPS16], 111395006 [VPS16], 111372932 [VPS18], 111372933 [VPS18], 111368631 [VPS33A])
* S-Adenosyl-L-methionine -> 111408071 [DNMT3]
* 111408071 [DNMT3] -| 111372290 [DUSP2S]/111402079 [DUSP2S] (indirect effect)
* 111372290 [DUSP2S]/111402079 [DUSP2S] -| 111371358 [ERK]
* 111371358 [ERK] => 111367656 [ATP2A] (indirect effect)
* 111373448 [PQLC2] group (111373448 [PQLC2], 111408834 [PQLC2], 111367925 [PQLC2], 111392267 [PQLC2], 111397301 [PQLC2]) ... L-Arginine
* 111402110 [VPS11] group (111402110 [VPS11], 111370986 [VPS16], 111395006 [VPS16], 111372932 [VPS18], 111372933 [VPS18], 111368631 [VPS33A], 111365453 [VPS39], 111404491 [VPS41]) --- 111379306 [RAB7A] group (111379306 [RAB7A], 111380453 [RAB7A], 111380462 [RAB7A], 111397396 [RAB7A], 111377263 [RAB7A], 111407891 [RAB7A], 111408772 [RAB7A])

Genes:
* 111370555: sphingosine kinase 1-like isoform X1 [K04718; EC 2.7.1.91]
* 111371358: mitogen-activated protein kinase homolog NTF6 [K04371; EC 2.7.11.24]
* 111408071: uncharacterized protein LOC111408071 [K17398; EC 2.1.1.37]
* 111367656: calcium-transporting ATPase 3, endoplasmic reticulum-type isoform X1 [K05853; EC 7.2.2.10]
* 111372290: protein-tyrosine-phosphatase IBR5-like [K04459; EC 3.1.3.16, 3.1.3.48]
* 111402079: protein-tyrosine-phosphatase IBR5-like [K04459; EC 3.1.3.16, 3.1.3.48]
* 111380031: phospholipid-transporting ATPase 1-like [K14802; EC 7.6.2.1]
* 111401526: phospholipid-transporting ATPase 1 [K14802; EC 7.6.2.1]
* 111387932: phospholipid-transporting ATPase 3-like isoform X1 [K14802; EC 7.6.2.1]
* 111384217: phospholipid-transporting ATPase 1-like [K14802; EC 7.6.2.1]
* 111398318: phospholipid-transporting ATPase 3-like [K14802; EC 7.6.2.1]
* 111403678: ALA-interacting subunit 5-like [K26935]
* 111408155: ALA-interacting subunit 3-like [K26935]
* 111401829: putative ALA-interacting subunit 2 isoform X1 [K26935]
* 111368552: ALA-interacting subunit 1-like [K26935]
* 111402391: ALA-interacting subunit 3-like [K26935]
* 111383786: rac-like GTP-binding protein RAC13 [K04392]
* 111367077: rac-like GTP-binding protein 5 [K04392]
* 111401975: rac-like GTP-binding protein ARAC1 [K04392]
* 111378900: rac-like GTP-binding protein ARAC1 isoform X1 [K04392]
* 111380812: rac-like GTP-binding protein ARAC3 isoform X1 [K04392]
* 111408980: rac-like GTP-binding protein ARAC1 [K04392]
* 111392164: rac-like GTP-binding protein 5 [K04392]
* 111366378: rac-like GTP-binding protein ARAC7 isoform X1 [K04392]
* 111389128: rac-like GTP-binding protein 5 [K04392]
* 111397208: rac-like GTP-binding protein ARAC1 [K04392]
* 111405285: rac-like GTP-binding protein 3 [K04392]
* 111408734: rac-like GTP-binding protein ARAC8 [K04392]
* 111411069: rac-like GTP-binding protein ARAC7 [K04392]
* 111410525: rac-like GTP-binding protein ARAC3 [K04392]
* 111380192: calreticulin-3 [K08057]
* 111386378: calreticulin-like [K08057]
* 111384662: calreticulin-3-like [K08057]
* 111390205: calreticulin-like [K08057]
* 111409890: calreticulin [K08057]
* 111411761: calreticulin-like [K08057]
* 111409975: calreticulin-like [K08057]
* 111366684: calreticulin-3-like [K08057]
* 111397177: ras-related protein RHN1 [K07889]
* 111405433: ras-related protein RABF1 isoform X1 [K07889]
* 111369756: ras-related protein RHN1-like isoform X1 [K07889]
* 111370453: transforming growth factor-beta receptor-associated protein 1 homolog [K20177]
* 111381664: vacuolar protein sorting-associated protein 8 homolog isoform X1 [K20178]
* 111402110: vacuolar protein-sorting-associated protein 11 homolog [K20179]
* 111370986: LOW QUALITY PROTEIN: protein VACUOLELESS1 [K20180]
* 111395006: protein VACUOLELESS1-like [K20180]
* 111372932: vacuolar protein sorting-associated protein 18 homolog isoform X1 [K20181]
* 111372933: vacuolar protein sorting-associated protein 18 homolog [K20181]
* 111368631: vacuolar protein-sorting-associated protein 33 homolog [K20182]
* 111365453: vam6/Vps39-like protein [K20183]
* 111404491: vacuolar protein sorting-associated protein 41 homolog [K20184]
* 111379306: ras-related protein Rab7-like [K07897; EC 3.6.5.2]
* 111380453: ras-related protein Rab7 [K07897; EC 3.6.5.2]
* 111380462: ras-related protein Rab7 isoform X1 [K07897; EC 3.6.5.2]
* 111397396: ras-related protein Rab7 isoform X1 [K07897; EC 3.6.5.2]
* 111377263: ras-related protein Rab7-like [K07897; EC 3.6.5.2]
* 111407891: ras-related protein Rab7 [K07897; EC 3.6.5.2]
* 111408772: ras-related protein Rab7-like isoform X1 [K07897; EC 3.6.5.2]
* 111373448: uncharacterized protein LOC111373448 [K23678]
* 111408834: uncharacterized protein LOC111408834 isoform X1 [K23678]
* 111367925: probable vacuolar amino acid transporter YPQ1 isoform X1 [K23678]
* 111392267: lysosomal amino acid transporter 1 homolog [K23678]
* 111397301: probable vacuolar amino acid transporter YPQ3 [K23678]
* 111402361: arginase 1, mitochondrial [K01476; EC 3.5.3.1]
* 111365402: cytochrome b-c1 complex subunit Rieske-4, mitochondrial-like [K00411; EC 7.1.1.8]
* 111401676: cytochrome b-c1 complex subunit Rieske-4, mitochondrial-like isoform X1 [K00411; EC 7.1.1.8]
* 111406209: cytochrome b-c1 complex subunit Rieske-4, mitochondrial-like [K00411; EC 7.1.1.8]
* 111396908: triacylglycerol lipase 2-like isoform X1 [K01052; EC 3.1.1.13]
* 111386041: triacylglycerol lipase 2-like [K01052; EC 3.1.1.13]
* 111409272: triacylglycerol lipase 2-like isoform X1 [K01052; EC 3.1.1.13]
* 111410150: triacylglycerol lipase 1-like isoform X1 [K01052; EC 3.1.1.13]
* 111370372: triacylglycerol lipase 2-like [K01052; EC 3.1.1.13]
* 111387795: triacylglycerol lipase 1-like [K01052; EC 3.1.1.13]
* 111366406: triacylglycerol lipase 2-like [K01052; EC 3.1.1.13]
